Organism: Acidaminococcus intestini RyC-MR95, genome GCF_000230275.1 (Negativicutes); 8 of 11 orthologous groups of one pathway present.

- Cdd, Cytidine deaminase (COG0295; EC 3.5.4.5): ACIN_RS02450 (WP_009014857.1, 128 aa)
  (1) cytidine + H2O + H(+) = uridine + NH4(+). (2) 2'-deoxycytidine + H2O + H(+) = 2'-deoxyuridine + NH4(+)
- SsnA, Cytosine deaminase (COG0402; EC 3.5.4.1): ACIN_RS05475 (WP_009014750.1, 425 aa)
  cytosine + H2O + H(+) = uracil + NH4(+)
- Upp, Uracil phosphoribosyltransferase (COG0035; EC 2.4.2.9): ACIN_RS02635 (WP_009015482.1, 208 aa)
  UMP + diphosphate = 5-phospho-alpha-D-ribose 1-diphosphate + uracil
- PyrR, Uracil phosphoribosyltransferase (COG2065; EC 2.4.2.9): ACIN_RS03095 (WP_009015578.1, 184 aa)
  UMP + diphosphate = 5-phospho-alpha-D-ribose 1-diphosphate + uracil
- Udk, Uridine kinase (COG0572; EC 2.7.1.48): ACIN_RS01975 (WP_009015564.1, 552 aa)
  (1) uridine + ATP = UMP + ADP + H(+). (2) cytidine + ATP = CMP + ADP + H(+)
- NrdB, Ribonucleotide reductase beta subunit (COG0208; EC 1.17.4.1): ACIN_RS09985 (WP_009014631.1, 342 aa)
  a 2'-deoxyribonucleoside 5'-diphosphate + [thioredoxin]-disulfide + H2O = a ribonucleoside 5'-diphosphate + [thioredoxin]-dithiol
- NrdA, Ribonucleotide reductase alpha subunit (COG0209; EC 1.17.4.1): ACIN_RS00310 (WP_009015118.1, 757 aa), ACIN_RS09990 (WP_009014632.1, 760 aa)
  a 2'-deoxyribonucleoside 5'-diphosphate + [thioredoxin]-disulfide + H2O = a ribonucleoside 5'-diphosphate + [thioredoxin]-dithiol
- Udp, Uridine phosphorylase (COG2820; EC 2.4.2.3): ACIN_RS01760 (WP_009015870.1, 262 aa)
  uridine + phosphate = alpha-D-ribose 1-phosphate + uracil
Not found in this genome: DeoA (COG0213), Tdk (COG1435), URH1 (COG1957)

Pathway or system: Pyrimidine salvage.
